L-arginine degradation via AST pathway in Candidatus Pantoea deserta

Class: Amino-acid degradation. Proteins placed by automatic annotation (unreviewed entries).

Sub-pathway: L-glutamate and succinate from L-arginine
Step 1 of 5: arginine N-succinyltransferase (EC 2.3.1.109). Genes: astA (BBB56_15485, A0A3N4PFV7)
  succinyl-CoA + L-arginine = N(2)-succinyl-L-arginine + CoA + H(+) [RHEA:15185]
Step 2 of 5: N-succinylarginine dihydrolase (EC 3.5.3.23). Genes: astB (BBB56_20575, A0A3N4NGI6), astB (BBB56_15475, A0A3N4NQ61)
  N(2)-succinyl-L-arginine + 2 H2O + 2 H(+) = N(2)-succinyl-L-ornithine + 2 NH4(+) + CO2 [RHEA:19533]
Step 4 of 5: succinylglutamate-semialdehyde dehydrogenase (EC 1.2.1.71). Genes: astD (BBB56_20580, A0A3N4NN10), astD (BBB56_15480, A0A3N4NPW9)
  N-succinyl-L-glutamate 5-semialdehyde + NAD(+) + H2O = N-succinyl-L-glutamate + NADH + 2 H(+) [RHEA:10812]
Step 5 of 5: succinylglutamate desuccinylase (EC 3.5.1.96). Genes: astE (BBB56_20570, A0A3N4NDZ1), astE (BBB56_15470, A0A3N4P1G8)
  N-succinyl-L-glutamate + H2O = L-glutamate + succinate [RHEA:15169]
